# Ribosome - Sulfitobacter albidus
KEGG pathway sual03010
Organism: Sulfitobacter albidus (Prokaryotes > Bacteria > Alphaproteobacteria > Sulfitobacter)
Genes are placed on KEGG's reference pathway by orthology. The organism may not use every step.
Class: Genetic Information Processing > Translation

Genes
- KDD17_00265: 16S ribosomal RNA [K01977]
- KDD17_00880: 16S ribosomal RNA [K01977]
- KDD17_00280: 23S ribosomal RNA [K01980]
- KDD17_00895: 23S ribosomal RNA [K01980]
- rrf (KDD17_00290): 5S ribosomal RNA [K01985]
- rrf (KDD17_00905): 5S ribosomal RNA [K01985]
- rpsA (KDD17_10435): 30S ribosomal protein S1 [K02945]
- rpsB (KDD17_06795): 30S ribosomal protein S2 [K02967]
- rpsC (KDD17_12090): 30S ribosomal protein S3 [K02982]
- rpsD (KDD17_11340): 30S ribosomal protein S4 [K02986]
- rpsE (KDD17_12015): 30S ribosomal protein S5 [K02988]
- rpsF (KDD17_05155): 30S ribosomal protein S6 [K02990]
- rpsG (KDD17_12165): 30S ribosomal protein S7 [K02992]
- rpsH (KDD17_12030): 30S ribosomal protein S8 [K02994]
- rpsI (KDD17_06420): 30S ribosomal protein S9 [K02996]
- rpsJ (KDD17_12135): 30S ribosomal protein S10 [K02946]
- rpsK (KDD17_11975): 30S ribosomal protein S11 [K02948]
- rpsL (KDD17_12170): 30S ribosomal protein S12 [K02950]
- rpsM (KDD17_11980): 30S ribosomal protein S13 [K02952]
- rpsN (KDD17_12035): 30S ribosomal protein S14 [K02954]
- rpsO (KDD17_16785): 30S ribosomal protein S15 [K02956]
- rpsP (KDD17_12700): 30S ribosomal protein S16 [K02959]
- rpsQ (KDD17_12055): 30S ribosomal protein S17 [K02961]
- rpsR (KDD17_05150): 30S ribosomal protein S18 [K02963]
- rpsS (KDD17_12100): 30S ribosomal protein S19 [K02965]
- rpsT (KDD17_15195): 30S ribosomal protein S20 [K02968]
- rpsU (KDD17_12995): 30S ribosomal protein S21 [K02970]
- rplA (KDD17_12225): 50S ribosomal protein L1 [K02863]
- rplB (KDD17_12105): 50S ribosomal protein L2 [K02886]
- rplC (KDD17_12130): 50S ribosomal protein L3 [K02906]
- rplD (KDD17_12125): 50S ribosomal protein L4 [K02926]
- rplE (KDD17_12040): 50S ribosomal protein L5 [K02931]
- rplF (KDD17_12025): 50S ribosomal protein L6 [K02933]
- rplI (KDD17_05145): 50S ribosomal protein L9 [K02939]
- rplJ (KDD17_12205): 50S ribosomal protein L10 [K02864]
- rplK (KDD17_12230): 50S ribosomal protein L11 [K02867]
- rplL (KDD17_12200): 50S ribosomal protein L7/L12 [K02935]
- rplM (KDD17_06415): 50S ribosomal protein L13 [K02871]
- rplN (KDD17_12050): 50S ribosomal protein L14 [K02874]
- rplO (KDD17_12000): 50S ribosomal protein L15 [K02876]
- rplP (KDD17_12085): 50S ribosomal protein L16 [K02878]
- rplQ (KDD17_11965): 50S ribosomal protein L17 [K02879]
- rplR (KDD17_12020): 50S ribosomal protein L18 [K02881]
- rplS (KDD17_12750): 50S ribosomal protein L19 [K02884]
- rplT (KDD17_13060): 50S ribosomal protein L20 [K02887]
- KDD17_06730: 50S ribosomal protein L21 [K02888]
- rplV (KDD17_12095): 50S ribosomal protein L22 [K02890]
- KDD17_12120: 50S ribosomal protein L23 [K02892]
- rplX (KDD17_12045): 50S ribosomal protein L24 [K02895]
- KDD17_10375: 50S ribosomal protein L25/general stress protein Ctc [K02897]
- rpmA (KDD17_06735): 50S ribosomal protein L27 [K02899]
- rpmB (KDD17_02500): 50S ribosomal protein L28 [K02902]
- rpmC (KDD17_12060): 50S ribosomal protein L29 [K02904]
- rpmD (KDD17_12010): 50S ribosomal protein L30 [K02907]
- rpmE (KDD17_12755): 50S ribosomal protein L31 [K02909]
- rpmF (KDD17_07625): 50S ribosomal protein L32 [K02911]
- rpmG (KDD17_03050): 50S ribosomal protein L33 [K02913]
- rpmH (KDD17_11855): 50S ribosomal protein L34 [K02914]
- rpmI (KDD17_13065): 50S ribosomal protein L35 [K02916]
- ykgO (KDD17_00210): type [K02919]
